Protein neddylation in Oryza sativa Japonica Group

Class: Protein modification. Proteins placed by automatic annotation (unreviewed entries).

Other members. Genes: B7F3U7, Os01g0271500 (B9EV56), Os03g0820100 (Q84T99)
